Citrate cycle (TCA cycle) in Candidatus Bacteroides intestinigallinarum
Subsystem of 2838470.7 (emmamglass/ProbioticsAndWomensHealth), a genome-scale metabolic model of Candidatus Bacteroides intestinigallinarum. It holds 11 reactions and 22 genes.
The model file names no subsystems; reactions are grouped by the subsystem or pathway that their identifiers have in BiGG, VMH, KEGG or MetaCyc, so a group may be only a fragment of its pathway.
Identifiers like caba:SBC2_75270 are KEGG genes, often of other species, which seem to stand in for this genome's matching genes.

1. Complex_II, EC 1.3.5.1
   Succinate + Q ⇌ Fumarate + QH2  (cytosol)
   Genes: caba:SBC2_75270 or bson:S101395_01348 or bxy:BXY_21330 or bcae:A4V03_17820 or dsy:DSY1116 or tam:Theam_1275 or bth:BT_3055

2. Fumarate Hydratase, EC 4.2.1.2
   L-Malate ⇌ H2O + Fumarate  (cytosol)
   Genes: boa:Bovatus_02322

3. Succinate Thiokinase, EC 6.2.1.5
   ATP + CoA + Succinate ⇌ Succinyl-CoA + ADP + Phosphate  (cytosol)
   Genes: boa:Bovatus_00832 or bcac:CGC64_13280 or boa:Bovatus_00833

4. 2-oxoacid dehydrogenase family protein, EC 2.3.1.61
   Succinyl-CoA + Dihydrolipoamide-E ⇌ S-Succinyldihydrolipoamide-E + CoA  (cytosol)
   Genes: boa:Bovatus_00156

5. Malate Dehydrogenase (Nad), EC 1.1.1.299, 1.1.1.37
   L-Malate + NAD ⇌ Oxaloacetate + NADH + H+  (cytosol)
   Genes: bcac:CGC64_06275 or boa:Bovatus_02656

6. Citrate Synthase, EC 2.3.3.1, 2.3.3.16, 2.3.3.3
   H2O + Acetyl-CoA + Oxaloacetate → Citrate + CoA + H+  (cytosol)
   Genes: bcae:A4V03_13480

7. Aconitate Hydratase, EC 4.2.1.3, 4.2.1.4
   Citrate ⇌ H2O + cis-Aconitate  (cytosol)
   Genes: hyf:DTO96_101282 or bxy:BXY_12310

8. Aconitate Hydratase, Cytoplasmic, Putative / Citrate Hydro-Lyase/Aconitase, Putative, EC 4.2.1.3
   cis-Aconitate + H2O ⇌ Isocitrate  (cytosol)
   Genes: hyf:DTO96_101282 or bxy:BXY_12310

9. Isocitrate:Nadp+ Oxidoreductase, EC 1.1.1.42
   NADP + Isocitrate ⇌ NADPH + H+ + Oxalosuccinate  (cytosol)
   Genes: boa:Bovatus_02115

10. IDH (ambiguous), EC 1.1.1.42, 4.1.1.-
   Oxalosuccinate + H+ → CO2 + 2-Oxoglutarate  (cytosol)
   Genes: boa:Bovatus_02115

11. Pyruvic Carboxylase, EC 6.4.1.1
   ATP + Pyruvate + H2CO3 → ADP + Phosphate + Oxaloacetate + H+  (cytosol)
   Genes: bxy:BXY_47020 or scc:Spico_1310 or boa:Bovatus_03103 or wsu:WS0565

Genes: caba:SBC2_75270, bson:S101395_01348, bxy:BXY_21330, bcae:A4V03_17820, dsy:DSY1116, tam:Theam_1275, bth:BT_3055, boa:Bovatus_00832, bcac:CGC64_13280, boa:Bovatus_00833, bcac:CGC64_06275, boa:Bovatus_02656, bxy:BXY_47020, scc:Spico_1310, boa:Bovatus_03103, wsu:WS0565, boa:Bovatus_02322, bcae:A4V03_13480, hyf:DTO96_101282, bxy:BXY_12310, boa:Bovatus_02115, boa:Bovatus_00156